AGORA2 Lactobacillus fermentum F 6: Vitamin A metabolism
Organism: Lactobacillus fermentum F 6
4 reactions and 13 genes.
Reactions are grouped by the subsystem they have in other AGORA2 strains.

1. Retinol Dehydrogenase (All-Trans) (RDH1), EC 1.1.1.1, 1.1.1.105
   NAD+ + All-trans-Retinol <-> H+ + NADH + All-trans-Retinal  (cytoplasm)
   Genes: LBFF_RS01555 or WP_041814003.1 or LBFF_RS04505 or LBFF_RS08775 or LBFF_RS05290 or WP_015638890.1 or LBFF_RS08440 or WP_041814122.1 or LBFF_RS00950

2. Retinol Isomerase (11-Cis) (RETI1), EC 5.2.1.7
   All-trans-Retinol <-> 11-cis-retinol  (cytoplasm)
   Genes: WP_003685830.1 or tpiA [WP_003682638.1]

3. Long-Chain-Alcohol O-Fatty-Acyltransferase (HMR_6671), EC 2.3.1.75, 2.3.1.76, 2.3.1.135
   Palmitoyl-CoA (n-C16:0CoA) + 11-cis-retinol <-> 11-Cis-Retinyl-Palmitate + CoA  (cytoplasm)
   Genes: pta [WP_003682658.1] or LBFF_RS02135

4. Acyl-CoA:retinol O-acyltransferase (RTNLAT)
   Acyl coenzyme A + All-trans-Retinol <-> Retinyl Ester + CoA + H+  (cytoplasm)
   Genes: pta [WP_003682658.1] or LBFF_RS02135